PpGpp biosynthesis in Duffyella gerundensis

Class: Purine metabolism. Proteins placed by automatic annotation (unreviewed entries).

Sub-pathway: ppGpp from GDP
Step 1 of 1: guanosine-3',5'-bis(diphosphate) 3'-diphosphatase (EC 3.1.7.2). Genes: spoT (EM595_0043, A0A0U5KYX5)
  guanosine 3',5'-bis(diphosphate) + H2O = GDP + diphosphate + H(+) [RHEA:14253]

Sub-pathway: ppGpp from GTP
Step 2 of 2: guanosine-5'-triphosphate,3'-diphosphate diphosphatase (EC 3.6.1.40). Genes: gppA (EM595_3340, A0A0U5LA18)
  guanosine 3'-diphosphate 5'-triphosphate + H2O = guanosine 3',5'-bis(diphosphate) + phosphate + H(+) [RHEA:13073]
